Organism: Crenobacter luteus. Proteins placed by automatic annotation (unreviewed entries).

Member: long-chain-acyl-CoA dehydrogenase (EC 1.3.8.8); medium-chain acyl-CoA dehydrogenase (EC 1.3.8.7). Genes: fadE (AVW16_05620, A0A165G2T4)
  a long-chain 2,3-saturated fatty acyl-CoA + oxidized [electron-transfer flavoprotein] + H(+) = a long-chain (2E)-enoyl-CoA + reduced [electron-transfer flavoprotein] [RHEA:17721]
  a medium-chain 2,3-saturated fatty acyl-CoA + oxidized [electron-transfer flavoprotein] + H(+) = a medium-chain (2E)-enoyl-CoA + reduced [electron-transfer flavoprotein] [RHEA:14477]
Member: 3-hydroxyacyl-CoA dehydrogenase (EC 1.1.1.35). Genes: AVW16_05610 (A0A163DLZ1)
  a (3S)-3-hydroxyacyl-CoA + NAD(+) = a 3-oxoacyl-CoA + NADH + H(+) [RHEA:22432]
Other members. Genes: AVW16_06960 (A0A163D9Q9)

Pathway: fatty acid beta-oxidation (lipid metabolism) in Crenobacter luteus.
